Purine nucleoside salvage in Sellimonas intestinalis

Class: Purine metabolism. Proteins placed by automatic annotation (unreviewed entries).

Member: purine-nucleoside phosphorylase (EC 2.4.2.1). Genes: DW016_03740 (A0A3E3K3X8)
  a purine 2'-deoxy-D-ribonucleoside + phosphate = a purine nucleobase + 2-deoxy-alpha-D-ribose 1-phosphate [RHEA:36431]
